Pathway: Polyketide sugar unit biosynthesis - Vibrio fluvialis
KEGG pathway vfl00523
Organism: Vibrio fluvialis (Prokaryotes > Bacteria > other Gammaproteobacteria > Vibrio)
Projected from a reference pathway through KEGG orthologs, so not all of it need apply to this organism.
Only part of this genome's gene assignments is listed here.
Class: Metabolism > Metabolism of terpenoids and polyketides

dTDP-L-Rha biosynthesis, Glc-1P => dTDP-L-Rha (module M00793, complete in this genome):
1. D-Glucose 1-phosphate => dTDP-glucose. dTTP + D-Glucose 1-phosphate <=> Diphosphate + dTDP-glucose (R02328, EC 2.7.7.24). Catalysed by glucose-1-phosphate thymidylyltransferase: rfbA (AL536_19605).
2. dTDP-glucose => dTDP-4-oxo-6-deoxy-D-glucose. dTDP-glucose <=> dTDP-4-oxo-6-deoxy-D-glucose + H2O (R06513, EC 4.2.1.46). Catalysed by dTDP-glucose 4,6-dehydratase: rfbB (AL536_19610).
3. dTDP-4-oxo-6-deoxy-D-glucose <=> dTDP-4-dehydro-beta-L-rhamnose (R06514, EC 5.1.3.13). Catalysed by dTDP-4-dehydrorhamnose 3,5-epimerase: rfbC (AL536_19595).
4. dTDP-4-dehydro-beta-L-rhamnose => dTDP-L-rhamnose. dTDP-L-rhamnose + NADP+ <=> dTDP-4-dehydro-beta-L-rhamnose + NADPH + H+ (R02777, EC 1.1.1.133). Catalysed by dTDP-4-dehydrorhamnose reductase: rfbD (AL536_19600).

Modules complete in this genome:
dTDP-L-Rha biosynthesis, Glc-1P => dTDP-L-Rha (M00793)
